# Arginine and proline metabolism - Mesobacillus jeotgali
KEGG pathway mjo00330
Organism: Mesobacillus jeotgali (Prokaryotes > Bacteria > Bacilli > Mesobacillus)
Derived from the reference map by orthology, which does not show that the pathway is active here.
Class: Metabolism > Amino acid metabolism

Polyamine biosynthesis, arginine => agmatine => putrescine => spermidine (module M00133, complete in this genome)
Step 1: L-Arginine => Agmatine. L-Arginine <=> Agmatine + CO2 (R00566, EC 4.1.1.19). Catalysed by arginine decarboxylase: FOF60_07935.
Step 2: Agmatine => Putrescine. Agmatine + H2O <=> Putrescine + Urea (R01157, EC 3.5.3.11). Catalysed by agmatinase: speB (FOF60_23535).
Step 3: New starting compound: S-Adenosyl-L-methionine => S-Adenosylmethioninamine. S-Adenosyl-L-methionine + H+ <=> S-Adenosylmethioninamine + CO2 (R00178, EC 4.1.1.50). Catalysed by S-adenosylmethionine decarboxylase: speD (FOF60_18505), speD (FOF60_19015).
Step 4: S-Adenosylmethioninamine + Putrescine => Spermidine. S-Adenosylmethioninamine + Putrescine <=> 5'-Methylthioadenosine + Spermidine (R01920, EC 2.5.1.16). Catalysed by spermidine synthase: speE (FOF60_23540).

Proline metabolism (module M00972, complete in this genome)
Step 1: L-Ornithine <=> L-Glutamate 5-semialdehyde. L-Ornithine + 2-Oxoglutarate <=> L-Glutamate 5-semialdehyde + L-Glutamate (R00667, EC 2.6.1.13). Catalysed by ornithine--oxo-acid transaminase: FOF60_20420.
Step 2: L-Glutamate 5-semialdehyde <=> (S)-1-Pyrroline-5-carboxylate. L-Glutamate 5-semialdehyde <=> (S)-1-Pyrroline-5-carboxylate + H2O (R03314). Non-enzymatic.
Step 3: (S)-1-Pyrroline-5-carboxylate <=> L-Proline. L-Proline + NAD+ <=> (S)-1-Pyrroline-5-carboxylate + NADH + H+ (R01248, EC 1.5.1.2). Catalysed by pyrroline-5-carboxylate reductase: proC (FOF60_03615), proC (FOF60_16575). Alternatively: L-Proline + NADP+ <=> (S)-1-Pyrroline-5-carboxylate + NADPH + H+ (R01251, EC 1.5.1.2). Catalysed by pyrroline-5-carboxylate reductase: proC.
Step 4: L-Proline => (S)-1-Pyrroline-5-carboxylate. L-Proline + Quinone <=> (S)-1-Pyrroline-5-carboxylate + Hydroquinone (R01253, EC 1.5.5.2). Catalysed by proline dehydrogenase: FOF60_10915, FOF60_20890.

Proline biosynthesis, glutamate => proline (module M00015, complete in this genome)
Step 1: L-Glutamate => L-Glutamyl 5-phosphate. ATP + L-Glutamate <=> ADP + L-Glutamyl 5-phosphate (R00239, EC 2.7.2.11). Catalysed by glutamate 5-kinase: proB (FOF60_02605).
Step 2: L-Glutamyl 5-phosphate => L-Glutamate 5-semialdehyde. L-Glutamate 5-semialdehyde + Orthophosphate + NADP+ <=> L-Glutamyl 5-phosphate + NADPH + H+ (R03313, EC 1.2.1.41). Catalysed by glutamate-5-semialdehyde dehydrogenase: FOF60_02610.
Step 3: L-Glutamate 5-semialdehyde <=> (S)-1-Pyrroline-5-carboxylate. L-Glutamate 5-semialdehyde <=> (S)-1-Pyrroline-5-carboxylate + H2O (R03314). Non-enzymatic.
Step 4: (S)-1-Pyrroline-5-carboxylate <=> L-Proline. Reaction R01251 (proC), as in step 3 of module M00972.

Further reactions
  N4-Acetylaminobutanal => 4-Acetamidobutanoate. N4-Acetylaminobutanal + NAD+ + H2O <=> 4-Acetamidobutanoate + NADH + H+ (R05050, EC 1.2.1.3). Catalysed by aldehyde dehydrogenase (NAD+): FOF60_09370, FOF60_12590.
  L-Glutamate 5-semialdehyde => L-Glutamate. L-Glutamate 5-semialdehyde + NADP+ + H2O <=> L-Glutamate + NADPH + H+ (R13148, EC 1.2.1.88). Catalysed by 1-pyrroline-5-carboxylate dehydrogenase: pruA (FOF60_01745).
  L-Arginine => L-Ornithine. L-Arginine + H2O <=> L-Ornithine + Urea (R00551, EC 3.5.3.1). Catalysed by arginase: rocF (FOF60_00985).
  4-Guanidinobutanamide => 4-Guanidinobutanoate. 4-Guanidinobutanamide + H2O <=> 4-Guanidinobutanoate + Ammonia (R03180, EC 3.5.1.4). Catalysed by amidase: FOF60_03505, FOF60_03965, FOF60_22415.
  4-Aminobutyraldehyde => 4-Aminobutanoate. 4-Aminobutyraldehyde + NADP+ + H2O <=> 4-Aminobutanoate + NADPH + H+ (R01986, EC 1.2.1.3). Catalysed by aldehyde dehydrogenase (NAD+): FOF60_09370, FOF60_12590.
  4-Aminobutyraldehyde => 4-Aminobutanoate. 4-Aminobutyraldehyde + NAD+ + H2O <=> 4-Aminobutanoate + NADH + H+ (R02549, EC 1.2.1.3). Catalysed by aldehyde dehydrogenase (NAD+): FOF60_09370, FOF60_12590.
  Putrescine => N-Acetylputrescine. Acetyl-CoA + Putrescine <=> CoA + N-Acetylputrescine (R01154, EC 2.3.1.57). Catalysed by diamine N-acetyltransferase: FOF60_09520, FOF60_11505.
  L-Glutamate 5-semialdehyde => L-Glutamate. L-Glutamate 5-semialdehyde + NAD+ + H2O <=> L-Glutamate + NADH + H+ (R00245, EC 1.2.1.88). Catalysed by 1-pyrroline-5-carboxylate dehydrogenase: pruA.
  (S)-1-Pyrroline-5-carboxylate => L-Glutamate. (S)-1-Pyrroline-5-carboxylate + NAD+ + 2 H2O <=> L-Glutamate + NADH + H+ (R00707, EC 1.2.1.88). Catalysed by 1-pyrroline-5-carboxylate dehydrogenase: pruA.
  L-Proline => Hydroxyproline. L-Proline + 2-Oxoglutarate + Oxygen <=> Hydroxyproline + Succinate + CO2 (R01252, EC 1.14.11.2). Catalysed by prolyl 4-hydroxylase: FOF60_03470.
  L-1-Pyrroline-3-hydroxy-5-carboxylate => Hydroxyproline. Hydroxyproline + NAD+ <=> L-1-Pyrroline-3-hydroxy-5-carboxylate + NADH + H+ (R03291, EC 1.5.1.2). Catalysed by pyrroline-5-carboxylate reductase: proC.
  L-1-Pyrroline-3-hydroxy-5-carboxylate => Hydroxyproline. Hydroxyproline + NADP+ <=> L-1-Pyrroline-3-hydroxy-5-carboxylate + NADPH + H+ (R03293, EC 1.5.1.2). Catalysed by pyrroline-5-carboxylate reductase: proC.
  L-4-Hydroxyglutamate semialdehyde => L-erythro-4-Hydroxyglutamate. L-erythro-4-Hydroxyglutamate + NADH + H+ <=> L-4-Hydroxyglutamate semialdehyde + NAD+ + H2O (R05051, EC 1.2.1.88). Catalysed by 1-pyrroline-5-carboxylate dehydrogenase: pruA.
  L-erythro-4-Hydroxyglutamate => (4R)-4-Hydroxy-2-oxoglutarate. L-erythro-4-Hydroxyglutamate + 2-Oxoglutarate <=> (4R)-4-Hydroxy-2-oxoglutarate + L-Glutamate (R05052, EC 2.6.1.1). Catalysed by aspartate aminotransferase: FOF60_15885.
  L-erythro-4-Hydroxyglutamate => (4R)-4-Hydroxy-2-oxoglutarate. D-Aspartate + (4R)-4-Hydroxy-2-oxoglutarate <=> Oxaloacetate + L-erythro-4-Hydroxyglutamate (R05053, EC 2.6.1.21). Catalysed by D-alanine transaminase: dat (FOF60_19020).
  L-1-Pyrroline-3-hydroxy-5-carboxylate => L-erythro-4-Hydroxyglutamate. L-1-Pyrroline-3-hydroxy-5-carboxylate + NAD+ + 2 H2O <=> L-erythro-4-Hydroxyglutamate + NADH + H+ (R04444, EC 1.2.1.88). Catalysed by 1-pyrroline-5-carboxylate dehydrogenase: pruA.
  L-1-Pyrroline-3-hydroxy-5-carboxylate => L-erythro-4-Hydroxyglutamate. L-1-Pyrroline-3-hydroxy-5-carboxylate + NADP+ + 2 H2O <=> L-erythro-4-Hydroxyglutamate + NADPH + H+ (R04445, EC 1.2.1.88). Catalysed by 1-pyrroline-5-carboxylate dehydrogenase: pruA.
  Peptide => L-Proline. Peptide + H2O <=> L-Proline + Peptide (R00135, EC 3.4.11.5). Catalysed by proline iminopeptidase: FOF60_02055, FOF60_10560, FOF60_11450.

Modules complete in this genome
  Polyamine biosynthesis, arginine => agmatine => putrescine => spermidine (M00133)
  Proline biosynthesis, glutamate => proline (M00015)
  Proline degradation, proline => glutamate (M00970)
  Proline metabolism (M00972)
